L-cysteine biosynthesis in Mycolicibacterium hippocampi

Class: Amino-acid biosynthesis. Proteins placed by automatic annotation (unreviewed entries).

Sub-pathway: L-cysteine from L-homocysteine and L-serine
Step 1 of 2: cystathionine beta-synthase (EC 4.2.1.22). Genes: MHIP_52850 (A0A7I9ZUQ9), HLY00_2158 (A0A850PV98)
  L-homocysteine + L-serine = L,L-cystathionine + H2O [RHEA:10112]
